Organism: Actinobacillus ureae ATCC 25976. Proteins placed by automatic annotation (unreviewed entries).

Sub-pathway: prephenate from chorismate
Step 1 of 1: chorismate mutase (EC 5.4.99.5); prephenate dehydratase (EC 4.2.1.51). Genes: HMPREF0027_1963 (E8KJE6)
  chorismate = prephenate [RHEA:13897]
  prephenate + H(+) = 3-phenylpyruvate + CO2 + H2O [RHEA:21648]

Not placed at a step:
Other members. Genes: tyrA (HMPREF0027_1764, E8KIU7)

Pathway: prephenate biosynthesis (metabolic intermediate biosynthesis) in Actinobacillus ureae ATCC 25976.
